Organism: Oscillatoria nigro-viridis PCC 7112, genome GCF_000317475.1 (Cyanobacteriota); 6 of 11 orthologous groups of one pathway present.

- Gdh, Glucose 1-dehydrogenase (COG1063; EC 1.1.1.47): OSC7112_RS24570 (WP_015178434.1, 388 aa)
- Gld, Glucose 1-dehydrogenase (COG2303; EC 1.1.5.9): OSC7112_RS06465 (WP_015175160.1, 531 aa), OSC7112_RS12670 (WP_015176263.1, 531 aa), OSC7112_RS21455 (WP_015177870.1, 525 aa)
- Gnl, Gluconolactonase (COG3386; EC 3.1.1.17): OSC7112_RS06460 (WP_015175159.1, 302 aa), OSC7112_RS07450 (WP_015175332.1, 333 aa)
- GntK, Gluconate kinase (COG3265; EC 2.7.1.12): OSC7112_RS16905 (WP_015177042.1, 162 aa)
- GntF, Gluconate kinase (COG1070; EC 2.7.1.12): OSC7112_RS04860 (WP_015174852.1, 453 aa)
- Gad, Gluconate dehydratase (COG4948; EC 4.2.1.39): OSC7112_RS04210 (WP_015174736.1, 355 aa), OSC7112_RS27385 (WP_015178930.1, 378 aa)
Not found in this genome: CutA (COG1529), CutB (COG1319), CutC (COG2080), GckA (COG2379), GarK (COG1929)

Pathway or system: Non-phosphorylated Entner-Doudoroff pathway.
